Pathway: beta-Alanine metabolism - Woronichinia naegeliana
KEGG pathway wna00410
Organism: Woronichinia naegeliana (Prokaryotes > Bacteria > Cyanobacteriota > Woronichinia)
Genes are placed on KEGG's reference pathway by orthology. The organism may not use every step.
Only part of this genome's gene assignments is listed here.
Class: Metabolism > Metabolism of other amino acids

Reactions:
  beta-Alanine => Pantothenate. ATP + (R)-Pantoate + beta-Alanine <=> AMP + Diphosphate + Pantothenate (R02473, EC 6.3.2.1). Catalysed by pantoate ligase / CMP/dCMP kinase: KA717_27965.
  L-Aspartate => beta-Alanine. L-Aspartate <=> beta-Alanine + CO2 (R00489, EC 4.1.1.11). Catalysed by aspartate 1-decarboxylase: KA717_37580.
  3-Aminopropanal => beta-Alanine. 3-Aminopropanal + NAD+ + H2O <=> beta-Alanine + NADH + H+ (R00904, EC 1.2.1.3). Catalysed by aldehyde dehydrogenase (NAD+): KA717_13960.
  4-Aminobutyraldehyde => 4-Aminobutanoate. 4-Aminobutyraldehyde + NAD+ + H2O <=> 4-Aminobutanoate + NADH + H+ (R02549, EC 1.2.1.3). Catalysed by aldehyde dehydrogenase (NAD+): KA717_13960.
